One subsystem of Gut microbiome atlas model msp_1637, a genome-scale metabolic model of unclassified Ruminococcaceae (metagenomic species pangenome msp_1637): 8 reactions.
The model file names no subsystems; reactions are grouped by the subsystem or pathway that their identifiers have in BiGG, VMH, KEGG or MetaCyc, so a group may be only a fragment of its pathway.

- 4-Hydroxy-2-oxoglutarate => Pyruvate + Glyoxalate in the cytosol. 4-Hydroxy-2-oxoglutarate glyoxylate-lyase (EC 4.1.3.16, 4.1.1.3, 4.1.2.14), no gene assigned.
- NADH + Glyoxalate + H+ => NAD + Glycolate in the cytosol. Glycolate:NAD+ oxidoreductase (EC 1.1.1.26, 1.1.1.29), no gene assigned.
- O2 + Glycolate => H2O2 + Glyoxalate in the cytosol. (S)-2-Hydroxy-acid:oxygen 2-oxidoreductase (EC 1.1.3.15), no gene assigned.
- NAD + Formate => NADH + CO2 in the cytosol. Formate:NAD+ oxidoreductase (EC 1.2.1.2), no gene assigned.
- H2O + 2-Phosphoglycolate => Phosphate + H+ + Glycolate in the cytosol. 2-Phosphoglycolate phosphohydrolase (EC 3.1.3.18), no gene assigned.
- NAD + 1,2-Ethanediol <=> NADH + H+ + Glycolaldehyde in the cytosol. Glycol:NAD+ oxidoreductase (EC 1.1.1.77), no gene assigned.
- H2O + NAD + Glycolaldehyde => NADH + 2 H+ + Glycolate in the cytosol. glycolaldehyde:NAD+ oxidoreductase (EC 1.2.1.21), no gene assigned.
- 2-Oxoglutarate + L-Glutamine + 2 H+ + 2 Reducedferredoxin => 2 L-Glutamate + 2 Oxidizedferredoxin in the cytosol. L-Glutamate:ferredoxin oxidoreductase (transaminating) (EC 1.4.7.1), no gene assigned.

Subsystem: Glyoxylate and dicarboxylate metabolism